# RNA biosynthesis > RNA polymerase II-dependent transcription > transcription initiation > TFIIf basal transcription factor heterodimer > subunit alpha

Organism: Vaccinium macrocarpon
Source: MapMan bin assignment (PLAZA 5.0)

Genes assigned to this bin (2):
- vmacro03646
- vmacro15772

Identifier: 15.3.3.4.1
Parent bin: RNA biosynthesis > RNA polymerase II-dependent transcription > transcription initiation > TFIIf basal transcription factor heterodimer
